Organism: Beta vulgaris subsp. vulgaris
Source: MapMan bin assignment (MapMan store resource 534)

Substate (1):
bv9_221680_ffqx

Subgroup 2 (1):
bv7_167550_cfuw

Subgroup 3 (1):
bv7_164450_fttt

Substate (2):
bv1_003710_pzdo, bv5_099550_scjc

Substate (1):
bv7_159950_onqi

Substate (3):
bv6_128090_emwq bv3_058930_ooaq bv7_176960_ycar

Substate (1):
bv9_203500_jrio

Subgroup 8 (4):
bv5_124160_nuqd, bv5_124170_uuki, bv2_025440_rmxq, bv7_171670_dftq

Subgroup 9 (4):
bv2_029750_ztui, bv5_109530_cice, bv1_010330_akxd, bv4_091080_gehh

Subgroup 10 (3):
bv2_043970_zonf, bv6_128050_wyot, bv8_189750_honk

Subgroup 11 (1):
bv6_127900_qzuu

MapMan bin: Protein homeostasis > ubiquitin-proteasome system > ubiquitin-fold protein conjugation > Cullin-based ubiquitylation complexes > CUL3-BTB E3 ubiquitin ligase complexes > BTB/POZ substrate adaptor activities
Identifier: 19.2.2.8.2.2
Parent bin: Protein homeostasis > ubiquitin-proteasome system > ubiquitin-fold protein conjugation > Cullin-based ubiquitylation complexes > CUL3-BTB E3 ubiquitin ligase complexes
Child terms with annotated genes: Protein homeostasis > ubiquitin-proteasome system > ubiquitin-fold protein conjugation > Cullin-based ubiquitylation complexes > CUL3-BTB E3 ubiquitin ligase complexes > BTB/POZ substrate adaptor activities > substate adaptor (NPH3) (1); Protein homeostasis > ubiquitin-proteasome system > ubiquitin-fold protein conjugation > Cullin-based ubiquitylation complexes > CUL3-BTB E3 ubiquitin ligase complexes > BTB/POZ substrate adaptor activities > substrate adaptor (DOT3) (1); Protein homeostasis > ubiquitin-proteasome system > ubiquitin-fold protein conjugation > Cullin-based ubiquitylation complexes > CUL3-BTB E3 ubiquitin ligase complexes > BTB/POZ substrate adaptor activities > substrate adaptor (SETH6) (1); Protein homeostasis > ubiquitin-proteasome system > ubiquitin-fold protein conjugation > Cullin-based ubiquitylation complexes > CUL3-BTB E3 ubiquitin ligase complexes > BTB/POZ substrate adaptor activities > substate adaptor (LRB) (2); Protein homeostasis > ubiquitin-proteasome system > ubiquitin-fold protein conjugation > Cullin-based ubiquitylation complexes > CUL3-BTB E3 ubiquitin ligase complexes > BTB/POZ substrate adaptor activities > substate adaptor (FBL) (1); Protein homeostasis > ubiquitin-proteasome system > ubiquitin-fold protein conjugation > Cullin-based ubiquitylation complexes > CUL3-BTB E3 ubiquitin ligase complexes > BTB/POZ substrate adaptor activities > substate adaptor (BT) (3); Protein homeostasis > ubiquitin-proteasome system > ubiquitin-fold protein conjugation > Cullin-based ubiquitylation complexes > CUL3-BTB E3 ubiquitin ligase complexes > BTB/POZ substrate adaptor activities > substate adaptor (BPH1) (1); Protein homeostasis > ubiquitin-proteasome system > ubiquitin-fold protein conjugation > Cullin-based ubiquitylation complexes > CUL3-BTB E3 ubiquitin ligase complexes > BTB/POZ substrate adaptor activities > substrate adaptor (BPM) (4); Protein homeostasis > ubiquitin-proteasome system > ubiquitin-fold protein conjugation > Cullin-based ubiquitylation complexes > CUL3-BTB E3 ubiquitin ligase complexes > BTB/POZ substrate adaptor activities > substrate adaptor (AHT) (4); Protein homeostasis > ubiquitin-proteasome system > ubiquitin-fold protein conjugation > Cullin-based ubiquitylation complexes > CUL3-BTB E3 ubiquitin ligase complexes > BTB/POZ substrate adaptor activities > substrate adaptor (NPY) (3); Protein homeostasis > ubiquitin-proteasome system > ubiquitin-fold protein conjugation > Cullin-based ubiquitylation complexes > CUL3-BTB E3 ubiquitin ligase complexes > BTB/POZ substrate adaptor activities > substrate adaptor (NCL/NCH) (1)
